Organism: Acer yangbiense. Proteins placed by automatic annotation (unreviewed entries).

Member: glutathione gamma-glutamate hydrolase (EC 3.4.19.13); gamma-glutamyltransferase (EC 2.3.2.2). Genes: EZV62_012864 (A0A5C7HWJ7)
  glutathione + H2O = L-cysteinylglycine + L-glutamate [RHEA:28807]
  an N-terminal (5-L-glutamyl)-[peptide] + an alpha-amino acid = 5-L-glutamyl amino acid + an N-terminal L-alpha-aminoacyl-[peptide] [RHEA:23904]
  an S-substituted glutathione + H2O = an S-substituted L-cysteinylglycine + L-glutamate [RHEA:59468]
Member: glutathione gamma-glutamate hydrolase (EC 3.4.19.13); gamma-glutamyltransferase (EC 2.3.2.2). Genes: EZV62_004332 (A0A5C7IJ46)
  an S-substituted glutathione + H2O = an S-substituted L-cysteinylglycine + L-glutamate [RHEA:59468]
  an N-terminal (5-L-glutamyl)-[peptide] + an alpha-amino acid = 5-L-glutamyl amino acid + an N-terminal L-alpha-aminoacyl-[peptide] [RHEA:23904]
  glutathione + H2O = L-cysteinylglycine + L-glutamate [RHEA:28807]

Pathway: glutathione metabolism (sulfur metabolism) in Acer yangbiense.
